Organism: Lolium perenne
Source: MapMan bin assignment (PLAZA 5.0)

Genes assigned to this bin (1):
- V3.Lp_chr7_0.1G8550

MapMan bin: Protein biosynthesis > ribosome biogenesis > large ribosomal subunit (LSU) > LSU proteome > component RPL37a
Identifier: 17.1.2.1.40
Parent bin: Protein biosynthesis > ribosome biogenesis > large ribosomal subunit (LSU) > LSU proteome
